A KEGG organism pathway
Organism: Pectobacterium polonicum (Prokaryotes > Bacteria > Enterobacteria > Pectobacterium)
Derived from the reference map by orthology, which does not show that the pathway is active here.
Only part of this genome's gene assignments is listed here.

## Reaction sequence 1
1) Nitrate => Nitrite. Nitrite + Acceptor + H2O <=> Nitrate + Reduced acceptor (R00798, EC 1.7.99.-). Catalysed by nitrate reductase / nitrite oxidoreductase, beta subunit: narH (LW347_11510); assimilatory nitrate reductase catalytic subunit: LW347_13995; nitrate reductase gamma subunit: narI (LW347_11500); nitrate reductase (cytochrome): napA (LW347_12265); nitrate reductase (cytochrome), electron transfer subunit: napB (LW347_12280). Alternatively: Nitrate + Hydroquinone <=> Nitrite + Quinone + H2O (R09497, EC 1.7.5.1). Catalysed by nitrate reductase / nitrite oxidoreductase, beta subunit: narH; nitrate reductase gamma subunit: narI. Alternatively: 2 Ferrocytochrome + Nitrate <=> 2 Ferricytochrome + Nitrite + H2O (R03071, EC 1.9.6.1). Catalysed by nitrate reductase (cytochrome): napA.
2) Nitrite => Ammonia. Ammonia + 3 NAD+ + 2 H2O <=> Nitrite + 3 NADH + 3 H+ (R00787, EC 1.7.1.15, 1.7.1.4). Catalysed by nitrite reductase [NAD(P)H]: nirB (LW347_14000); nitrite reductase (NADH) large subunit: nirB (LW347_19695); nitrite reductase (NADH) small subunit: nirD (LW347_19700). Alternatively: Ammonia + 2 H2O + 6 Ferricytochrome c <=> Nitrite + 6 Ferrocytochrome c + 6 H+ (R05712, EC 1.7.2.2). Catalysed by nitrite reductase (cytochrome c-552): nrfA (LW347_12365).

## Further reactions
  Nitrite => Ammonia. Ammonia + 3 NADP+ + 2 H2O <=> Nitrite + 3 NADPH + 3 H+ (R00789, EC 1.7.1.4). Catalysed by nitrite reductase [NAD(P)H]: nirB.
  Ammonia => L-Glutamine. ATP + L-Glutamate + Ammonia <=> ADP + Orthophosphate + L-Glutamine (R00253, EC 6.3.1.2). Catalysed by glutamine synthetase: glnA (LW347_21450).
  L-Glutamate <=> Ammonia. L-Glutamate + NADP+ + H2O <=> 2-Oxoglutarate + Ammonia + NADPH + H+ (R00248, EC 1.4.1.13, 1.4.1.4). Catalysed by glutamate dehydrogenase (NADP+): gdhA (LW347_21345); glutamate synthase (NADPH) large chain: gltB (LW347_01830); glutamate synthase (NADPH) small chain: LW347_01825.
  L-Glutamine => L-Glutamate. 2 L-Glutamate + NADP+ <=> L-Glutamine + 2-Oxoglutarate + NADPH + H+ (R00114, EC 1.4.1.13). Catalysed by glutamate synthase (NADPH) large chain: gltB; glutamate synthase (NADPH) small chain: LW347_01825.
  CO2 => HCO3-. HCO3- + H+ <=> CO2 + H2O (R10092, EC 4.2.1.1). Catalysed by carbonic anhydrase: can (LW347_15900).
  Hydroxylamine => Ammonia. Ammonia + NAD+ + H2O <=> Hydroxylamine + NADH + H+ (R00143, EC 1.7.99.1). Catalysed by hydroxylamine reductase: hcp (LW347_08930).

## Other genes on the map
  ntrB (LW347_14010): nitrate/nitrite transport system permease protein [K15577]

This pathway is Nitrogen metabolism - Pectobacterium polonicum.
KEGG pathway ppoo00910
Class: Metabolism > Energy metabolism

## Modules complete in this genome
  Assimilatory nitrate reduction, nitrate => ammonia (M00531)
  Dissimilatory nitrate reduction, nitrate => ammonia (M00530)
